L-valine degradation in Xanthomonas hortorum pv. vitians

Class: Amino-acid degradation. Proteins placed by automatic annotation (unreviewed entries).

Member: 3-hydroxyisobutyrate dehydrogenase (EC 1.1.1.31). Genes: mmsB (CFBP498_22420, A0A6V7DCI2)
  3-hydroxy-2-methylpropanoate + NAD(+) = 2-methyl-3-oxopropanoate + NADH + H(+) [RHEA:17681]
